Threonine degradation

Organism: Oryza sativa aus subgroup
Source: Plant Reactome R-OKA-1119271; GO: L-threonine catabolic process (GO:0006567)

Inferred computationally, by protein orthology, from the curated rice pathway; names of forms and residue numbers follow that pathway's proteins.

Part of: Amino acid catabolism

Steps:

Step 1: Threonine to glycine formation
Equation: L-Thr => Gly + CH3CHO
Compartment: cytosol
Catalysed by: Os04t0516600-01, L-allo-threonine aldolase activity (EC 4.1.2.49)
Where:
  L-Thr = L-threonine zwitterion
  Gly = glycine zwitterion
  CH3CHO = acetaldehyde

Participating genes (1): Os04t0516600-01